urea cycle

Organism: Zea mays CML52
Source: MaizeGDB_E2P2_CML52 E2P2 pathway table (computationally predicted pathway/genome database)

Reaction steps:
1. 2 ATP + hydrogen carbonate + ammonium => 2 ADP + phosphate + carbamoyl phosphate + 2 H+ (EC 6.3.4.16; RXN-13202)
   no enzyme is linked to this step in the database
2. L-ornithine + carbamoyl phosphate <=> H+ + L-citrulline + phosphate (EC 2.1.3.3; ORNCARBAMTRANSFER-RXN)
   enzyme: ornithine carbamoyltransferase, encoded by Zm00019ab022380, Zm00019ab049310, Zm00019ab167720, Zm00019ab178020, Zm00019ab241880, Zm00019ab245280, Zm00019ab389570, Zm00019ab426030
   follows step 5
3. L-aspartate + L-citrulline + ATP => H+ + L-arginino-succinate + diphosphate + AMP (EC 6.3.4.5; ARGSUCCINSYN-RXN)
   enzyme: argininosuccinate synthase, encoded by Zm00019ab398110
4. L-arginino-succinate => L-arginine + fumarate (EC 4.3.2.1; ARGSUCCINLYA-RXN)
   enzyme: argininosuccinate lyase, encoded by Zm00019ab382720
5. H2O + L-arginine => urea + L-ornithine (EC 3.5.3.1; ARGINASE-RXN)
   enzyme: arginase, encoded by Zm00019ab405280

Genes (11): Zm00019ab022380, Zm00019ab049310, Zm00019ab167720, Zm00019ab178020, Zm00019ab241880, Zm00019ab245280, Zm00019ab389570, Zm00019ab426030, Zm00019ab398110, Zm00019ab382720, Zm00019ab405280

Identifier: PWY-4984
Synonyms: Krebs ornithine cycle; Krebs-Henseleit cycle
Pathway class: Nitrogen Compound Metabolism
Evidence in the reference record: computational

Summary (from the reference record of this pathway):
General background: L-arginine is an essential protein amino acid which is involved in a variety of vital cellular and developmental functions and is metabolized in several pathways, e.g. in the urea cycle (this pathway). Arginine contributes to the biosynthesis of polyamines (compare superpathway of polyamine biosynthesis), represents a storage and transport form of nitrogen and is a precursor for the formation of the signaling molecule nitric oxide (NO) (see citrulline-nitric oxide cycle) [PMID 13958361]. It has been shown that in plants arginine embodies the highest amount of free amino acid nitrogen which can reach up to 50% in developing seedlings [PMID 16666818]. In this cycle urea is formed from two amino groups stemming from arginine and ammonia. In comparison to ammonia urea is a rather nontoxic compound and may serve as storage compound for recyclable nitrogen. About the pathway: Most but not all enzymes involved in the urea cycle have been characterized in plants. While information about argininosuccinate synthase and carbamoyl phosphate synthase (ammonia) remains sparse the three residual enzymes, ornithine carbamoyltransferase, argininosuccinate lyase and arginase have been distinguished in Arabidopsis thaliana. The cDNA encoding for ornithine carbamoyltransferase (OTC) catalyzing the formation of citrulline has been identified from a T-DNA-tagged mutant [PMID 10561504] and the argininosuccinate lyase, the enzyme that reversibly converts argininosuccinate to arginine and fumarate has been partially purified from Arabidopsis [PMID 17651442]. The last step in the pathway the hydrolyzation of arginine to form ornithine under the liberation of urea is catalyzed by arginase. The enzymatic activity has bee confirmed by functional complementation of an arginase-deficient yeast mutant [PMID 7770544]. Arginase has been localized to mitochondria in soybean [PMID 10787060] which is also expected to be the case for other plants. Therefore arginine must enter the mitochondrion for further metabolization (e.g. arginase), and the resulting ornithine is exported from this organelle indicating the existence of amino acid transporters involved in the pathway. Recently mitochondrial transporters specific for arginine have been found and characterized in Arabidopsis supporting the current view of the pathway [PMID 16730327].
